Fatty acid biosynthesis in Hymenobacter qilianensis

Class: Lipid metabolism. Proteins placed by automatic annotation (unreviewed entries).

Member: beta-ketoacyl-[acyl-carrier-protein] synthase III (EC 2.3.1.180). Genes: fabH (H9L05_18100, A0A7H0GU68), fabH (H9L05_19375, A0A7H0GUR5)
  malonyl-[ACP] + acetyl-CoA + H(+) = 3-oxobutanoyl-[ACP] + CO2 + CoA [RHEA:12080]
Member: 3-oxoacyl-[acyl-carrier-protein] reductase (EC 1.1.1.100). Genes: fabG (H9L05_01510, A0A7H0GW21)
  a (3R)-hydroxyacyl-[ACP] + NADP(+) = a 3-oxoacyl-[ACP] + NADPH + H(+) [RHEA:17397]
Member: beta-ketoacyl-[acyl-carrier-protein] synthase I (EC 2.3.1.41); beta-ketoacyl-[acyl-carrier-protein] synthase II (EC 2.3.1.179). Genes: fabF (H9L05_02685, A0A7H0GWL2)
  a fatty acyl-[ACP] + malonyl-[ACP] + H(+) = a 3-oxoacyl-[ACP] + holo-[ACP] + CO2 [RHEA:22836]
  (9Z)-hexadecenoyl-[ACP] + malonyl-[ACP] + H(+) = 3-oxo-(11Z)-octadecenoyl-[ACP] + holo-[ACP] + CO2 [RHEA:55040]
Other members. Genes: acpP (H9L05_02690, A0A7H0GWL3), accB (H9L05_19385, A0A7H0H0X2)
